L-cysteine biosynthesis in Sphingorhabdus profundilacus

Class: Amino-acid biosynthesis. Proteins placed by automatic annotation (unreviewed entries).

Sub-pathway: L-cysteine from L-serine
Step 2 of 2: cysteine synthase (EC 2.5.1.47). Genes: cysK (EUU23_03715, A0A6I4LXN9)
  O-acetyl-L-serine + hydrogen sulfide = L-cysteine + acetate [RHEA:14829]
